MapMan bin: Cellular respiration > oxidative phosphorylation > NADH dehydrogenase complex > non-core modules > beta subcomplex > component NDUFB1
Species: Ceratophyllum demersum
Database: MapMan bin assignment (PLAZA 5.0)
Identifier: 2.4.1.4.2.1
Parent bin: Cellular respiration > oxidative phosphorylation > NADH dehydrogenase complex > non-core modules > beta subcomplex

Genes assigned to this bin (2):
- CDE01G0018
- CDE12G0176
